MapMan bin: Carbohydrate metabolism > nucleotide sugar biosynthesis > UDP-D-glucuronic acid biosynthesis > UDP-D-glucose 6-dehydrogenase
Species: Chara braunii
Database: MapMan bin assignment (PLAZA 5.0)
Identifier: 3.13.3.1
Parent bin: Carbohydrate metabolism > nucleotide sugar biosynthesis > UDP-D-glucuronic acid biosynthesis

Genes assigned to this bin (1):
- CBR_g46643
